Pathway: D-Amino acid metabolism - Paenibacillus sabinae
KEGG pathway psab00470
Organism: Paenibacillus sabinae (Prokaryotes > Bacteria > Bacilli > Paenibacillus)
The steps and any description are KEGG's general ones. This genome's genes are matched to them by orthology.
Class: Metabolism > Metabolism of other amino acids

[Reactions]
- L-Arginine <=> D-Arginine (R00567, EC 5.1.1.10). Catalysed by amino-acid racemase: PSAB_23660.
- L-Alanine <=> D-Alanine (R00401, EC 5.1.1.1). Catalysed by alanine racemase: PSAB_05620, PSAB_10035.
- D-Alanine => D-Alanyl-D-alanine. ATP + 2 D-Alanine <=> ADP + Orthophosphate + D-Alanyl-D-alanine (R01150, EC 6.3.2.4). Catalysed by D-alanine-D-alanine ligase: PSAB_02850, ddl (PSAB_06390).
- L-Glutamine <=> D-Glutamine (R00579, EC 5.1.1.10). Catalysed by amino-acid racemase: PSAB_23660.
- D-Glutamine => D-Glutamate. D-Glutamine + H2O <=> D-Glutamate + Ammonia (R01579, EC 3.5.1.2). Catalysed by phosphoribosylformylglycinamidine synthase subunit PurQ / glutaminase: PSAB_03080.
- D-Glutamate => UDP-N-acetylmuramoyl-L-alanyl-D-glutamate. ATP + UDP-N-acetylmuramoyl-L-alanine + D-Glutamate <=> ADP + Orthophosphate + UDP-N-acetylmuramoyl-L-alanyl-D-glutamate (R02783, EC 6.3.2.9). Catalysed by UDP-N-acetylmuramoylalanine--D-glutamate ligase: PSAB_17400.
- N-Acetyl-D-glutamate <=> N-Acetyl-L-glutamate (R13097, EC 5.1.1.25). Catalysed by L-Ala-D/L-Glu epimerase / N-acetyl-D-glutamate racemase: PSAB_21210.
- L-Glutamate <=> D-Glutamate (R00260, EC 5.1.1.3). Catalysed by glutamate racemase: PSAB_11380, PSAB_09565.
- L-Serine <=> D-Serine (R00589, EC 5.1.1.10). Catalysed by amino-acid racemase: PSAB_23660.
- L-Ornithine <=> D-Ornithine (R00672, EC 5.1.1.10). Catalysed by amino-acid racemase: PSAB_23660.
- L-Cysteine <=> D-Cysteine (R00903, EC 5.1.1.10). Catalysed by amino-acid racemase: PSAB_23660.
- LL-2,6-Diaminoheptanedioate <=> meso-2,6-Diaminoheptanedioate (R02735, EC 5.1.1.7). Catalysed by diaminopimelate epimerase: dapF (PSAB_11055).
- meso-2,6-Diaminoheptanedioate => L-Lysine. meso-2,6-Diaminoheptanedioate <=> L-Lysine + CO2 (R00451, EC 4.1.1.20). Catalysed by diaminopimelate decarboxylase: PSAB_16190.
- L-Lysine <=> D-Lysine (R00460, EC 5.1.1.10). Catalysed by amino-acid racemase: PSAB_23660.
